Heme O biosynthesis in Rhizobium sophoriradicis

Class: Porphyrin-containing compound metabolism. Proteins placed by automatic annotation (unreviewed entries).

Sub-pathway: heme O from protoheme
Step 1 of 1: heme o synthase (EC 2.5.1.141). Genes: ctaB (CPT34_08935, A0A2A5KX42)
  heme b + (2E,6E)-farnesyl diphosphate + H2O = Fe(II)-heme o + diphosphate [RHEA:28070]
